Cellulose degradation in Kluyveromyces lactis NRRL Y-1140

Class: Glycan metabolism. Proteins placed by automatic annotation (unreviewed entries).

Other members. Genes: KLLA0_E25081g (Q6CLW0), KLLA0_E14631g (Q6CN80), KLLA0_D00330g (Q6CSK3)
